# Solute transport > carrier-mediated transport > MFS superfamily > phosphate transporter (PHT1)

Organism: Oryza sativa ssp. japonica
Source: MapMan bin assignment (PLAZA 5.0)

Genes assigned to this bin (13):
LOC4348740 LOC4331637 LOC4346342 LOC4331542 LOC4348741 LOC4331634 LOC4340904 LOC4335115 LOC4324187 LOC4331635 LOC4335113 LOC9267349 LOC4335116

Identifier: 24.2.2.6
Parent bin: Solute transport > carrier-mediated transport > MFS superfamily
